A KEGG organism pathway
Organism: Cellulomonas dongxiuzhuiae (Prokaryotes > Bacteria > Actinomycetota > Cellulomonas)
Derived from the reference map by orthology, which does not show that the pathway is active here.
Only part of this genome's gene assignments is listed here.

Reactions:
  OPC8-CoA => trans-2-Enoyl-OPC8-CoA. OPC8-CoA + FAD <=> trans-2-Enoyl-OPC8-CoA + FADH2 (R07888, EC 1.3.3.6). Catalysed by acyl-CoA oxidase: KKR89_14630.
  3-Oxo-OPC8-CoA => OPC6-CoA. OPC6-CoA + Acetyl-CoA <=> CoA + 3-Oxo-OPC8-CoA (R07891, EC 2.3.1.16). Catalysed by acetyl-CoA acyltransferase: KKR89_08435.
  OPC6-CoA => trans-2-Enoyl-OPC6-CoA. OPC6-CoA + FAD <=> trans-2-Enoyl-OPC6-CoA + FADH2 (R07892, EC 1.3.3.6). Catalysed by acyl-CoA oxidase: KKR89_14630.
  3-Oxo-OPC6-CoA => OPC4-CoA. OPC4-CoA + Acetyl-CoA <=> CoA + 3-Oxo-OPC6-CoA (R07895, EC 2.3.1.16). Catalysed by acetyl-CoA acyltransferase: KKR89_08435.
  OPC4-CoA => trans-2-Enoyl-OPC4-CoA. OPC4-CoA + FAD <=> trans-2-Enoyl-OPC4-CoA + FADH2 (R07896, EC 1.3.3.6). Catalysed by acyl-CoA oxidase: KKR89_14630.
  3-Oxo-OPC4-CoA => (+)-7-Isojasmonic acid CoA. (+)-7-Isojasmonic acid CoA + Acetyl-CoA <=> CoA + 3-Oxo-OPC4-CoA (R07899, EC 2.3.1.16). Catalysed by acetyl-CoA acyltransferase: KKR89_08435.

Name of this pathway: alpha-Linolenic acid metabolism - Cellulomonas dongxiuzhuiae
KEGG pathway cdon00592
Class: Metabolism > Lipid metabolism
